Trehalose biosynthesis in Oxalicibacterium flavum

Class: Glycan biosynthesis. Proteins placed by automatic annotation (unreviewed entries).

Other members. Genes: GCM10007205_24100 (A0A8J2UNL8)
